Glycerol degradation via glycerol kinase pathway in Capsicum annuum

Class: Polyol metabolism. Proteins placed by automatic annotation (unreviewed entries).

Sub-pathway: sn-glycerol 3-phosphate from glycerol
Step 1 of 1: glycerol kinase (EC 2.7.1.30). Genes: T459_10596 (A0A1U8FUZ6)
  glycerol + ATP = sn-glycerol 3-phosphate + ADP + H(+) [RHEA:21644]
